L-threonine degradation via oxydo-reductase pathway in Litorilituus lipolyticus

Class: Amino-acid degradation. Proteins placed by automatic annotation (unreviewed entries).

Sub-pathway: glycine from L-threonine
Step 1 of 2: L-threonine 3-dehydrogenase (EC 1.1.1.103). Genes: tdh (EPA86_08570, A0A502L041)
  L-threonine + NAD(+) = (2S)-2-amino-3-oxobutanoate + NADH + H(+) [RHEA:13161]
Step 2 of 2: glycine C-acetyltransferase (EC 2.3.1.29). Genes: kbl (EPA86_08575, A0A502KVL4)
  glycine + acetyl-CoA = (2S)-2-amino-3-oxobutanoate + CoA [RHEA:20736]
